Organism: Allium sativum
Source: MapMan bin assignment (PLAZA 5.0)

Peroxisomal (2):
Asa5G04544, Asa4G05498

Non-peroxisomal (10):
Asa0G02941, Asa8G03558, Asa6G01714, Asa6G02765, Asa6G03329, Asa6G00674, Asa6G00687, Asa3G03869, Asa6G00684, Asa5G05322

MapMan bin: Photosynthesis > photorespiration > hydroxypyruvate reductase activities
Identifier: 1.3.6
Parent bin: Photosynthesis > photorespiration
Child terms with annotated genes: Photosynthesis > photorespiration > hydroxypyruvate reductase activities > peroxisomal hydroxypyruvate reductase (HPR1) (2); Photosynthesis > photorespiration > hydroxypyruvate reductase activities > non-peroxisomal hydroxypyruvate reductase (HPR) (10)
